MapMan bin: Multi-process regulation > G-protein-dependent signalling > heterotrimeric G-protein complex > non-canonical component alpha (XLG)
Species: Panicum hallii
Database: MapMan bin assignment (PLAZA 5.0)
Identifier: 27.9.2.2
Parent bin: Multi-process regulation > G-protein-dependent signalling > heterotrimeric G-protein complex

Genes assigned to this bin (5):
- Pahal.4G351300
- Pahal.1G002600
- Pahal.3G484100
- Pahal.9G355500
- Pahal.3G482200
